Amino acid metabolism > biosynthesis > aspartate family > aspartate-derived amino acids > methionine > transsulfuration pathway > cystathionine beta-lyase
Prasinoderma coloniale, MapMan bin assignment (PLAZA 5.0)

Identifier: 4.1.2.2.6.1.2
Parent bin: Amino acid metabolism > biosynthesis > aspartate family > aspartate-derived amino acids > methionine > transsulfuration pathway

Genes assigned to this bin (1):
- PRCOL_00006688
